A KEGG organism pathway
Organism: Streptomyces laculatispora (Prokaryotes > Bacteria > Actinomycetota > Streptomyces)
Genes are placed on KEGG's reference pathway by orthology. The organism may not use every step.
Only part of this genome's gene assignments is listed here.

Genes:
  ffs (P8A22_18760): signal recognition particle 4.5S RNA [K01983]
  secA (P8A22_24235): preprotein translocase subunit SecA [K03070; EC 7.4.2.8]
  secD (P8A22_32475): preprotein translocase subunit SecD [K03072]
  secE (P8A22_15800): preprotein translocase subunit SecE [K03073]
  secF (P8A22_32480): preprotein translocase subunit SecF [K03074]
  secG (P8A22_29650): preprotein translocase subunit SecG [K03075]
  secY (P8A22_15480): preprotein translocase subunit SecY [K03076]
  lepB (P8A22_10380): signal peptidase I [K03100; EC 3.4.21.89]
  lepB (P8A22_10385): signal peptidase I [K03100; EC 3.4.21.89]
  lepB (P8A22_10390): signal peptidase I [K03100; EC 3.4.21.89]
  lepB (P8A22_10395): signal peptidase I [K03100; EC 3.4.21.89]
  lepB (P8A22_10400): signal peptidase I [K03100; EC 3.4.21.89]
  lspA (P8A22_28880): signal peptidase II [K03101; EC 3.4.23.36]
  ffh (P8A22_10445): signal recognition particle subunit SRP54 [K03106; EC 3.6.5.4]
  ftsY (P8A22_10475): fused signal recognition particle receptor [K03110]
  tatA (P8A22_00530): sec-independent protein translocase protein TatA [K03116]
  tatA (P8A22_31710): sec-independent protein translocase protein TatA [K03116]
  tatC (P8A22_31715): sec-independent protein translocase protein TatC [K03118]
  yajC (P8A22_32470): preprotein translocase subunit YajC [K03210]
  secD (P8A22_05260): SecD/SecF fusion protein [K12257]

This pathway is Protein export - Streptomyces laculatispora.
KEGG pathway slai03060
Class: Genetic Information Processing > Folding, sorting and degradation

The protein export is the active transport of proteins from the cytoplasm to the exterior of the cell, or to the periplasmic compartment in Gram-negative bacteria. The sec dependent pathway is the general protein export system that transports newly synthesized proteins into or across the cell membrane. The translocation channel is formed from a conserved trimeric membrane protein complex, called the Sec61/SecY complex. The twin-arginine translocation (Tat) pathway is another protein transport system that transports folded proteins in bacteria, archaea, and chloroplasts. Many Tat systems comprise three functionally different membrane proteins, TatA, TatB, and TatC, but TatA and TatE seem to have overlapping functions, with TatA having by far the more important role.
